# Protein biosynthesis > ribosome biogenesis > large ribosomal subunit (LSU) > LSU processome > pre-60S ribosomal subunit nuclear assembly > regulatory GTPase (NOG1)

Organism: Utricularia gibba
Source: MapMan bin assignment (PLAZA 5.0)

Genes assigned to this bin (1):
- unitig_749.g14333

Identifier: 17.1.2.2.1.14
Parent bin: Protein biosynthesis > ribosome biogenesis > large ribosomal subunit (LSU) > LSU processome > pre-60S ribosomal subunit nuclear assembly
